GMP biosynthesis in Marinicauda pacifica

Class: Purine metabolism. Proteins placed by automatic annotation (unreviewed entries).

Sub-pathway: GMP from XMP (L-Gln route)
Step 1 of 1: GMP synthase (glutamine-hydrolyzing) (EC 6.3.5.2). Genes: guaA (E5162_05610, A0A4S2HFP7)
  XMP + L-glutamine + ATP + H2O = GMP + L-glutamate + AMP + diphosphate + 2 H(+) [RHEA:11680]
